Organism: Fusarium gaditjirri. Proteins placed by automatic annotation (unreviewed entries).

Sub-pathway: N-acetyl-alpha-D-glucosamine 1-phosphate from alpha-D-glucosamine 6-phosphate (route I)
Step 1 of 2: glucosamine-phosphate N-acetyltransferase (EC 2.3.1.4). Genes: FGADI_7418 (A0A8H4T5C0), FGADI_6231 (A0A8H4T886)
  D-glucosamine 6-phosphate + acetyl-CoA = N-acetyl-D-glucosamine 6-phosphate + CoA + H(+) [RHEA:10292]
Step 2 of 2: phosphoacetylglucosamine mutase (EC 5.4.2.3). Genes: FGADI_4247 (A0A8H4TDG8)
  N-acetyl-alpha-D-glucosamine 1-phosphate = N-acetyl-D-glucosamine 6-phosphate [RHEA:23804]

Sub-pathway: alpha-D-glucosamine 6-phosphate from D-fructose 6-phosphate
Step 1 of 1: glutamine--fructose-6-phosphate transaminase (isomerizing) (EC 2.6.1.16). Genes: FGADI_11351 (A0A8H4WQ78)
  D-fructose 6-phosphate + L-glutamine = D-glucosamine 6-phosphate + L-glutamate [RHEA:13237]

Not placed at a step:
Other members. Genes: FGADI_9782 (A0A8H4SZ55)

Pathway: UDP-N-acetyl-alpha-D-glucosamine biosynthesis (nucleotide-sugar biosynthesis) in Fusarium gaditjirri.
